EMBL GEMs Intestinibacillus massiliensis type strain Marseille P3216: Glutamate metabolism
Organism: Intestinibacillus massiliensis type strain Marseille P3216
4 reactions and 6 genes.
The model file names no subsystems; reactions are grouped by the subsystem or pathway that their identifiers have in BiGG, VMH, KEGG or MetaCyc, so a group may be only a fragment of its pathway.

reaction | equation | compartment | EC | gene rule | PMID
Glutamine synthetase | ATP + L-Glutamate + Ammonium -> ADP + L-Glutamine + H+ + Phosphate | cytosol | 6.3.1.2 | WP_087065613.1 or WP_087066210.1 | -
Glutamate synthase (NADPH) | 2-Oxoglutarate + L-Glutamine + H+ + NADPH -> 2 L-Glutamate + NADP+ | cytosol | 1.4.1.13 | WP_087065615.1 and WP_087065999.1 | -
Glutamate Decarboxylase | L-Glutamate + H+ -> 4-Aminobutanoate + CO2 | cytosol | 4.1.1.15 | WP_087064298.1 | -
Glutamate dehydrogenase (NADP) | L-Glutamate + H2O + NADP+ <-> 2-Oxoglutarate + H+ + NADPH + Ammonium | cytosol | 1.4.1.4 | WP_087065529.1 | -

Genes: WP_087065613.1, WP_087066210.1, WP_087064298.1, WP_087065529.1, WP_087065615.1, WP_087065999.1